# Photosynthesis > photophosphorylation > chlororespiration > NADH dehydrogenase-like (NDH) complex > assembly and maintenance > Cpn60 chaperonin heterodimer > subunit beta

Organism: Ananas comosus
Source: MapMan bin assignment (PLAZA 5.0)

Genes assigned to this bin (1):
- LOC109727298 (ruBisCO large subunit-binding protein subunit beta, chloroplastic)

Identifier: 1.1.8.1.6.2.2
Parent bin: Photosynthesis > photophosphorylation > chlororespiration > NADH dehydrogenase-like (NDH) complex > assembly and maintenance > Cpn60 chaperonin heterodimer
